Pathway: Folate biosynthesis - Chroicocephalus ridibundus (black-headed gull)
KEGG pathway crid00790
Organism: Chroicocephalus ridibundus (black-headed gull) (Eukaryotes > Animals > Birds > other Neoaves)
Projected from a reference pathway through KEGG orthologs, so not all of it need apply to this organism.
Only part of this genome's gene assignments is listed here.
Class: Metabolism > Metabolism of cofactors and vitamins

[Tetrahydrobiopterin biosynthesis, GTP => BH4 (module M00842, complete in this genome)]
(1) GTP => Formamidopyrimidine nucleoside triphosphate. GTP + H2O <=> Formamidopyrimidine nucleoside triphosphate (R00428, EC 3.5.4.16). Catalysed by GTP cyclohydrolase IA: GCH1 (134515200).
(2) Formamidopyrimidine nucleoside triphosphate => 2,5-Diaminopyrimidine nucleoside triphosphate. Formamidopyrimidine nucleoside triphosphate + H2O <=> 2,5-Diaminopyrimidine nucleoside triphosphate + Formate (R05046, EC 3.5.4.16). Catalysed by GTP cyclohydrolase IA: GCH1.
(3) 2,5-Diaminopyrimidine nucleoside triphosphate <=> 2,5-Diamino-6-(5'-triphosphoryl-3',4'-trihydroxy-2'-oxopentyl)-amino-4-oxopyrimidine (R05048, EC 3.5.4.16). Catalysed by GTP cyclohydrolase IA: GCH1.
(4) 2,5-Diamino-6-(5'-triphosphoryl-3',4'-trihydroxy-2'-oxopentyl)-amino-4-oxopyrimidine => 7,8-Dihydroneopterin 3'-triphosphate. 7,8-Dihydroneopterin 3'-triphosphate + H2O <=> 2,5-Diamino-6-(5'-triphosphoryl-3',4'-trihydroxy-2'-oxopentyl)-amino-4-oxopyrimidine (R04639, EC 3.5.4.16). Catalysed by GTP cyclohydrolase IA: GCH1.
(5) 7,8-Dihydroneopterin 3'-triphosphate => 6-Pyruvoyltetrahydropterin. 7,8-Dihydroneopterin 3'-triphosphate <=> 6-Pyruvoyltetrahydropterin + Triphosphate (R04286, EC 4.2.3.12). Catalysed by 6-pyruvoyltetrahydropterin/6-carboxytetrahydropterin synthase: PTS (134524917).
(6) 6-Pyruvoyltetrahydropterin => Tetrahydrobiopterin. Tetrahydrobiopterin + 2 NADP+ <=> 6-Pyruvoyltetrahydropterin + 2 NADPH + 2 H+ (R08208, EC 1.1.1.153). Catalysed by sepiapterin reductase: SPR (134516593).

[Molybdenum cofactor biosynthesis, GTP => molybdenum cofactor (module M00880, complete in this genome)]
(1) GTP => (8S)-3',8-Cyclo-7,8-dihydroguanosine 5'-triphosphate. GTP + S-Adenosyl-L-methionine + Reduced acceptor <=> (8S)-3',8-Cyclo-7,8-dihydroguanosine 5'-triphosphate + 5'-Deoxyadenosine + L-Methionine + Acceptor (R09394, EC 4.1.99.22). Catalysed by GTP 3',8-cyclase / cyclic pyranopterin monophosphate synthase: MOCS1 (134512864).
(2) (8S)-3',8-Cyclo-7,8-dihydroguanosine 5'-triphosphate => Precursor Z. (8S)-3',8-Cyclo-7,8-dihydroguanosine 5'-triphosphate + H2O <=> Precursor Z + Diphosphate (R11372, EC 4.6.1.17). Catalysed by GTP 3',8-cyclase / cyclic pyranopterin monophosphate synthase: MOCS1.
(3) Precursor Z => Molybdopterin. Precursor Z + 2 Thiocarboxy-[sulfur-carrier protein] <=> Molybdopterin + 2 Sulfur-carrier protein (R09395, EC 2.8.1.12). Catalysed by molybdopterin synthase catalytic subunit: MOCS2 (134509078).
(4) Molybdopterin => Adenylated molybdopterin. ATP + Molybdopterin <=> Diphosphate + Adenylated molybdopterin (R09726, EC 2.7.7.75). Catalysed by gephyrin: GPHN (134514276).
(5) Adenylated molybdopterin => Molybdoenzyme molybdenum cofactor. Adenylated molybdopterin + Molybdate <=> Molybdoenzyme molybdenum cofactor + AMP + H2O (R09735, EC 2.10.1.1). Catalysed by gephyrin: GPHN.

[Tetrahydrofolate biosynthesis, GTP => THF (module M00126, partly present)]
(1) GTP => Formamidopyrimidine nucleoside triphosphate. Reaction R00428 (GCH1), as in step 1 of module M00842.
(2) Formamidopyrimidine nucleoside triphosphate => 2,5-Diaminopyrimidine nucleoside triphosphate. Reaction R05046 (GCH1), as in step 2 of module M00842.
(3) 2,5-Diaminopyrimidine nucleoside triphosphate => 2,5-Diamino-6-(5'-triphosphoryl-3',4'-trihydroxy-2'-oxopentyl)-amino-4-oxopyrimidine. Reaction R05048 (GCH1), as in step 3 of module M00842.
(4) 2,5-Diamino-6-(5'-triphosphoryl-3',4'-trihydroxy-2'-oxopentyl)-amino-4-oxopyrimidine => 7,8-Dihydroneopterin 3'-triphosphate. Reaction R04639 (GCH1), as in step 4 of module M00842.
(5) 7,8-Dihydroneopterin 3'-triphosphate => Dihydroneopterin phosphate. Reaction R04638.
(6) Dihydroneopterin phosphate => 7,8-Dihydroneopterin. Reaction R04621.
  Alternative to steps 5-6: 7,8-Dihydroneopterin 3'-triphosphate => 7,8-Dihydroneopterin. 7,8-Dihydroneopterin 3'-triphosphate + 3 H2O <=> 7,8-Dihydroneopterin + 3 Orthophosphate (R04620, EC 3.1.3.1). Catalysed by alkaline phosphatase: ALPL (134524064).
(7) 7,8-Dihydroneopterin => 6-(Hydroxymethyl)-7,8-dihydropterin. Reaction R03504.
(8) 6-(Hydroxymethyl)-7,8-dihydropterin => 6-Hydroxymethyl-7,8-dihydropterin diphosphate. Reaction R03503.
(9) From the product of step 7: 6-(Hydroxymethyl)-7,8-dihydropterin => Dihydropteroate. Reaction R03066.
(10) From the product of step 8: 6-Hydroxymethyl-7,8-dihydropterin diphosphate => Dihydropteroate. Reaction R03067.
(11) Dihydropteroate => Dihydrofolate. ATP + Dihydropteroate + L-Glutamate <=> ADP + Orthophosphate + Dihydrofolate (R02237, EC 6.3.2.17). Catalysed by folylpolyglutamate synthase: FPGS (134523718).
(12) Dihydrofolate <=> Tetrahydrofolate. Tetrahydrofolate + NAD+ <=> Dihydrofolate + NADH + H+ (R00936, EC 1.5.1.3). Catalysed by dihydrofolate reductase: DHFR (134508287). Alternatively: Tetrahydrofolate + NADP+ <=> Dihydrofolate + NADPH + H+ (R00939, EC 1.5.1.3). Catalysed by dihydrofolate reductase: DHFR.

[Further reactions]
  7,8-Dihydroneopterin 3'-triphosphate => 6-Carboxy-5,6,7,8-tetrahydropterin. 7,8-Dihydroneopterin 3'-triphosphate + H2O <=> 6-Carboxy-5,6,7,8-tetrahydropterin + Acetaldehyde + Triphosphate (R09959, EC 4.1.2.50). Catalysed by 6-pyruvoyltetrahydropterin/6-carboxytetrahydropterin synthase: PTS.
  Dihydrofolate <=> Folate. Dihydrofolate + NAD+ <=> Folate + NADH + H+ (R02235, EC 1.5.1.3). Catalysed by dihydrofolate reductase: DHFR.
  Folate => Tetrahydrofolate. Tetrahydrofolate + 2 NAD+ <=> Folate + 2 NADH + 2 H+ (R00937, EC 1.5.1.3). Catalysed by dihydrofolate reductase: DHFR.
  Tetrahydrofolate <=> THF-L-glutamate. ATP + Tetrahydrofolate + L-Glutamate <=> ADP + Orthophosphate + THF-L-glutamate (R00942, EC 6.3.2.17). Catalysed by folylpolyglutamate synthase: FPGS.
  Folate => Tetrahydrofolate. Tetrahydrofolate + 2 NADP+ <=> Folate + 2 NADPH + 2 H+ (R00940, EC 1.5.1.3). Catalysed by dihydrofolate reductase: DHFR.
  Dihydrofolate <=> Folate. Dihydrofolate + NADP+ <=> Folate + NADPH + H+ (R02236, EC 1.5.1.3). Catalysed by dihydrofolate reductase: DHFR.
  6-Pyruvoyltetrahydropterin => 6-Lactoyl-5,6,7,8-tetrahydropterin. 6-Lactoyl-5,6,7,8-tetrahydropterin + NADP+ <=> 6-Pyruvoyltetrahydropterin + NADPH + H+ (R04285, EC 1.1.1.184). Catalysed by carbonyl reductase 1: 134520465.
  6-Lactoyl-5,6,7,8-tetrahydropterin => Tetrahydrobiopterin. Tetrahydrobiopterin + NADP+ <=> 6-Lactoyl-5,6,7,8-tetrahydropterin + NADPH + H+ (R01813, EC 1.1.1.153). Catalysed by sepiapterin reductase: SPR.
  Tetrahydrobiopterin => 4a-Hydroxytetrahydrobiopterin. L-Phenylalanine + Tetrahydrobiopterin + Oxygen <=> L-Tyrosine + 4a-Hydroxytetrahydrobiopterin (R07211, EC 1.14.16.1). Catalysed by phenylalanine-4-hydroxylase: PAH (134508724).
  4a-Hydroxytetrahydrobiopterin => Dihydrobiopterin. 4a-Hydroxytetrahydrobiopterin <=> Dihydrobiopterin + H2O (R04734, EC 4.2.1.96). Catalysed by 4a-hydroxytetrahydrobiopterin dehydratase: PCBD1 (134517017), PCBD2 (134521826).
  Dihydrobiopterin <=> Tetrahydrobiopterin. Dihydrobiopterin + NADH + H+ <=> Tetrahydrobiopterin + NAD+ (R01793, EC 1.5.1.34). Catalysed by dihydropteridine reductase: QDPR (134516191).
  Tetrahydrobiopterin => 4a-Hydroxytetrahydrobiopterin. L-Tyrosine + Tetrahydrobiopterin + Oxygen <=> 3,4-Dihydroxy-L-phenylalanine + 4a-Hydroxytetrahydrobiopterin (R07212, EC 1.14.16.2). Catalysed by tyrosine 3-monooxygenase: 134510304, TH (134514564).
  Tetrahydrobiopterin => 4a-Hydroxytetrahydrobiopterin. L-Tryptophan + Tetrahydrobiopterin + Oxygen <=> 5-Hydroxy-L-tryptophan + 4a-Hydroxytetrahydrobiopterin (R07213, EC 1.14.16.4). Catalysed by tryptophan 5-monooxygenase: TPH2 (134510775), TPH1 (134514391).
  Dihydrobiopterin <=> Tetrahydrobiopterin. Dihydrobiopterin + NADPH + H+ <=> Tetrahydrobiopterin + NADP+ (R01794, EC 1.5.1.34). Catalysed by dihydropteridine reductase: QDPR.
  7,8-Dihydrobiopterin => Tetrahydrobiopterin. Tetrahydrobiopterin + NADP+ <=> 7,8-Dihydrobiopterin + NADPH + H+ (R11765, EC 1.5.1.3). Catalysed by dihydrofolate reductase: DHFR.
  Sepiapterin => 7,8-Dihydrobiopterin. 7,8-Dihydrobiopterin + NADP+ <=> Sepiapterin + NADPH + H+ (R02975, EC 1.1.1.153, 1.1.1.184). Catalysed by sepiapterin reductase: SPR; carbonyl reductase 1: 134520465.
  6-Pyruvoyltetrahydropterin => 6-(1'-Hydroxy-2'-oxopropyl)-tetrahydropterin. 6-(1'-Hydroxy-2'-oxopropyl)-tetrahydropterin + NADP+ <=> 6-Pyruvoyltetrahydropterin + NADPH + H+ (R11763, EC 1.1.1.153). Catalysed by sepiapterin reductase: SPR.
  Molybdoenzyme molybdenum cofactor => Thio-molybdenum cofactor. Molybdoenzyme molybdenum cofactor + L-Cysteine + Reduced acceptor + H+ <=> Thio-molybdenum cofactor + L-Alanine + H2O + Acceptor (R11583, EC 2.8.1.9). Catalysed by molybdenum cofactor sulfurtransferase: MOCOS (134511774).
  THF-polyglutamate <=> THF-polyglutamate. ATP + THF-polyglutamate(n) + L-Glutamate <=> ADP + Orthophosphate + THF-polyglutamate(n+1) (R04241, EC 6.3.2.17). Catalysed by folylpolyglutamate synthase: FPGS.
  THF-polyglutamate => Tetrahydrofolate. THF-polyglutamate + (n-1) H2O <=> Tetrahydrofolate + (n-1) L-Glutamate (R04242, EC 3.4.19.9). Catalysed by gamma-glutamyl hydrolase: GGH (134512016).

[Modules complete in this genome]
  Tetrahydrobiopterin biosynthesis, GTP => BH4 (M00842)
  Molybdenum cofactor biosynthesis, GTP => molybdenum cofactor (M00880)
